AMP biosynthesis via de novo pathway in Marinobacter profundi

Class: Purine metabolism. Proteins placed by automatic annotation (unreviewed entries).

Sub-pathway: AMP from IMP
Step 1 of 2: adenylosuccinate synthase (EC 6.3.4.4). Genes: purA (CLH61_13595, A0A2G1UIU8)
  IMP + L-aspartate + GTP = N(6)-(1,2-dicarboxyethyl)-AMP + GDP + phosphate + 2 H(+) [RHEA:15753]
Step 2 of 2: adenylosuccinate lyase (EC 4.3.2.2). Genes: CLH61_04325 (A0A2G1UPC1)
  (2S)-2-[5-amino-1-(5-phospho-beta-D-ribosyl)imidazole-4-carboxamido]succinate = 5-amino-1-(5-phospho-beta-D-ribosyl)imidazole-4-carboxamide + fumarate [RHEA:23920]
  N(6)-(1,2-dicarboxyethyl)-AMP = fumarate + AMP [RHEA:16853]
